Tetrahydrofolate interconversion in Aspergillus awamori

Class: One-carbon metabolism. Proteins placed by automatic annotation (unreviewed entries).

Member: glycine hydroxymethyltransferase (EC 2.1.2.1). Genes: AAWM_08099 (A0A401L169), AAWM_10976 (A0A401L952)
  (6R)-5,10-methylene-5,6,7,8-tetrahydrofolate + glycine + H2O = (6S)-5,6,7,8-tetrahydrofolate + L-serine [RHEA:15481]
Other members. Genes: AAWM_00945 (A0A401KFE2), AAWM_01608 (A0A401KHC7), AAWM_02527 (A0A401KKI0)
